Pathway: Fructose and mannose metabolism - Blautia sp. SC05B48
KEGG pathway blab00051
Organism: Blautia sp. SC05B48 (Prokaryotes > Bacteria > Clostridia > Blautia)
The steps and any description are KEGG's general ones. This genome's genes are matched to them by orthology.
Class: Metabolism > Carbohydrate metabolism

Reactions:
D-Fructose => D-Fructose 6-phosphate. ATP + D-Fructose <=> ADP + D-Fructose 6-phosphate (R00760, EC 2.7.1.4). Catalysed by fructokinase: EYS05_01115, EYS05_09105, EYS05_17240.
D-Fructose 6-phosphate => D-Fructose 1,6-bisphosphate. ATP + D-Fructose 6-phosphate <=> ADP + D-Fructose 1,6-bisphosphate (R00756, EC 2.7.1.11). Catalysed by 6-phosphofructokinase 1: pfkA (EYS05_06280); ATP-dependent phosphofructokinase / diphosphate-dependent phosphofructokinase: EYS05_01375, EYS05_03680.
D-Fructose 1,6-bisphosphate => D-Fructose 6-phosphate. D-Fructose 1,6-bisphosphate + H2O <=> D-Fructose 6-phosphate + Orthophosphate (R00762, EC 3.1.3.11). Catalysed by fructose-1,6-bisphosphatase III: EYS05_12075.
D-Fructose 6-phosphate <=> D-Fructose 1,6-bisphosphate. Diphosphate + D-Fructose 6-phosphate <=> Orthophosphate + D-Fructose 1,6-bisphosphate (R00764, EC 2.7.1.90). Catalysed by ATP-dependent phosphofructokinase / diphosphate-dependent phosphofructokinase: EYS05_01375, EYS05_03680.
D-Fructose 1,6-bisphosphate <=> D-Glyceraldehyde 3-phosphate. D-Fructose 1,6-bisphosphate <=> Glycerone phosphate + D-Glyceraldehyde 3-phosphate (R01068, EC 4.1.2.13). Catalysed by fructose-bisphosphate aldolase, class II: fba (EYS05_11690), EYS05_12495.
D-Glyceraldehyde 3-phosphate <=> Glycerone phosphate (R01015, EC 5.3.1.1). Catalysed by triosephosphate isomerase (TIM): EYS05_11015.
D-Fructose 1-phosphate <=> Glycerone phosphate + D-Glyceraldehyde (R02568, EC 4.1.2.13). Catalysed by fructose-bisphosphate aldolase, class II: fba, EYS05_12495.
D-Fructose 1-phosphate => D-Fructose 1,6-bisphosphate. ATP + D-Fructose 1-phosphate <=> ADP + D-Fructose 1,6-bisphosphate (R13203, EC 2.7.1.56). Catalysed by 1-phosphofructokinase: pfkB (EYS05_00255).
D-Fructose => D-Fructose 1-phosphate. Protein N(pi)-phospho-L-histidine + D-Fructose <=> Protein histidine + D-Fructose 1-phosphate (R03232, EC 2.7.1.202). Catalysed by fructose PTS system EIIBC or EIIC component: EYS05_00250.
D-Mannose => D-Mannose 6-phosphate. Protein N(pi)-phospho-L-histidine + D-Mannose <=> Protein histidine + D-Mannose 6-phosphate (R02630, EC 2.7.1.191). Catalysed by mannose PTS system EIIAB component: EYS05_04730.
L-Rhamnulose => L-Rhamnulose 1-phosphate. ATP + L-Rhamnulose <=> ADP + L-Rhamnulose 1-phosphate (R03014, EC 2.7.1.5). Catalysed by rhamnulokinase: rhaB (EYS05_02230).
L-Rhamnulose 1-phosphate => (S)-Lactaldehyde + Glycerone phosphate. L-Rhamnulose 1-phosphate <=> Glycerone phosphate + (S)-Lactaldehyde (R02263, EC 4.1.2.19). Catalysed by rhamnulose-1-phosphate aldolase: rhaD (EYS05_16070).
D-Sorbitol <=> D-Fructose. D-Sorbitol + NAD+ <=> D-Fructose + NADH + H+ (R00875, EC 1.1.1.14). Catalysed by L-iditol 2-dehydrogenase: EYS05_02280, EYS05_08735, EYS05_09585, EYS05_10210.
L-Fucose <=> L-Fuculose (R03163, EC 5.3.1.25, 5.3.1.3). Catalysed by L-fucose/D-arabinose isomerase: EYS05_10285.
L-Fuculose 1-phosphate => (S)-Lactaldehyde + Glycerone phosphate. L-Fuculose 1-phosphate <=> Glycerone phosphate + (S)-Lactaldehyde (R02262, EC 4.1.2.17). Catalysed by L-fuculose-phosphate aldolase: EYS05_10200.
D-Allose 6-phosphate <=> D-Allulose 6-phosphate (R09030, EC 5.3.1.6). Catalysed by ribose 5-phosphate isomerase B: rpiB (EYS05_01230).
alpha-L-Fucopyranose <=> beta-L-Fucopyranose (R10764, EC 5.1.3.29). Catalysed by L-fucose mutarotase: EYS05_02300.
